5-phospho-alpha-D-ribose 1-diphosphate biosynthesis in Pseudomonas thivervalensis

Class: Metabolic intermediate biosynthesis. Proteins placed by automatic annotation (unreviewed entries).

Sub-pathway: 5-phospho-alpha-D-ribose 1-diphosphate from D-ribose 5-phosphate (route I)
Step 1 of 1: ribose-phosphate diphosphokinase (EC 2.7.6.1). Genes: prs (CEQ51_23885, A0A176NQY0)
  D-ribose 5-phosphate + ATP = 5-phospho-alpha-D-ribose 1-diphosphate + AMP + H(+) [RHEA:15609]
